Caloranaerobacter_azorensis_H53214_SEED_model (LuisSoares/MMinte): Biosynthesis of unsaturated fatty acids
Organism: Caloranaerobacter azorensis H53214
10 reactions and 1 gene.
The model file names no subsystems; reactions are grouped by the subsystem or pathway that their identifiers have in BiGG, VMH, KEGG or MetaCyc, so a group may be only a fragment of its pathway.

1. rxn11713 (rxn11713_c0), EC 3.1.2.2
   H2O + alpha-Linolenoyl-CoA <-> CoA + 2 H+ + Linolenate  (cytosol_0)
   Genes: RefSeq.1156417.3.AZTB01000045.CDS.10057.10494.rev

2. rxn11714 (rxn11714_c0), EC 3.1.2.2
   H2O + (5Z,8Z,11Z,14Z,17Z)-Icosapentaenoyl-CoA <-> CoA + 2 H+ + Eicosapentaenoic acid  (cytosol_0)
   Genes: RefSeq.1156417.3.AZTB01000045.CDS.10057.10494.rev

3. Linoleoyl-CoA hydrolase (rxn11712_c0), EC 3.1.2.-, 3.1.2.2
   H2O + Linoleoyl-CoA <-> CoA + 2 H+ + Linoleate  (cytosol_0)
   Genes: RefSeq.1156417.3.AZTB01000045.CDS.10057.10494.rev

4. Oleoyl-CoA hydrolase (rxn11711_c0), EC 3.1.2.-, 3.1.2.2
   H2O + Oleoyl-CoA <-> CoA + 2 H+ + Oleate  (cytosol_0)
   Genes: RefSeq.1156417.3.AZTB01000045.CDS.10057.10494.rev

5. rxn11718 (rxn11718_c0), EC 3.1.2.2
   H2O + Arachidonyl-CoA <-> CoA + 2 H+ + Arachidonate  (cytosol_0)
   Genes: RefSeq.1156417.3.AZTB01000045.CDS.10057.10494.rev

6. Icosanoyl-CoA hydrolase (rxn11710_c0), EC 3.1.2.2
   H2O + Icosanoyl-CoA <-> CoA + 2 H+ + Arachidic acid  (cytosol_0)
   Genes: RefSeq.1156417.3.AZTB01000045.CDS.10057.10494.rev

7. rxn11715 (rxn11715_c0), EC 3.1.2.2
   H2O + (4Z,7Z,10Z,13Z,16Z,19Z)-Docosahexaenoyl-CoA <-> CoA + 2 H+ + Docosahexaenoic acid  (cytosol_0)
   Genes: RefSeq.1156417.3.AZTB01000045.CDS.10057.10494.rev

8. Stearoyl CoA hydrolase (rxn08444_c0), EC 3.1.2.2
   H2O + strcoa <-> CoA + H+ + ocdca  (cytosol_0)
   Genes: RefSeq.1156417.3.AZTB01000045.CDS.10057.10494.rev

9. rxn11717 (rxn11717_c0), EC 3.1.2.2
   H2O + 8,11,14-Icosatrienoyl-CoA <-> CoA + 2 H+ + 8,11,14-Icosatrienoate  (cytosol_0)
   Genes: RefSeq.1156417.3.AZTB01000045.CDS.10057.10494.rev

10. rxn11716 (rxn11716_c0), EC 3.1.2.2
   H2O + gamma-Linolenoyl-CoA <-> CoA + 2 H+ + Gamolenic acid  (cytosol_0)
   Genes: RefSeq.1156417.3.AZTB01000045.CDS.10057.10494.rev